# Protein modification > glycosylation > N-linked glycosylation > oligosaccharyl transferase (OST) complex > component HAP6

Organism: Avicennia marina
Source: MapMan bin assignment (PLAZA 5.0)

Genes assigned to this bin (1):
- MSTRG.21485

Identifier: 18.1.1.5.6
Parent bin: Protein modification > glycosylation > N-linked glycosylation > oligosaccharyl transferase (OST) complex
